# Solute transport > primary active transport > P-type ATPase superfamily > P5 family

Organism: Chlamydomonas reinhardtii
Source: MapMan bin assignment (PLAZA 5.0)

Solute transport > primary active transport > P-type ATPase superfamily > P5 family > P5-type cation-transporting ATPase (MIA) (2):
- CHLRE_02g093700v5 (uncharacterized protein)
- CHLRE_17g744447v5 (uncharacterized protein)

Identifier: 24.1.2.5
Parent bin: Solute transport > primary active transport > P-type ATPase superfamily
Child terms with annotated genes: Solute transport > primary active transport > P-type ATPase superfamily > P5 family > P5-type cation-transporting ATPase (MIA) (2)
